Organism: Chara braunii
Source: MapMan bin assignment (PLAZA 5.0)

Genes assigned to this bin (1):
- CBR_g41384

MapMan bin: RNA processing > RNA 3'-end processing > mRNA polyadenylation > Cleavage Stimulatory Factor (CstF) complex > component CstF50
Identifier: 16.3.1.3.3
Parent bin: RNA processing > RNA 3'-end processing > mRNA polyadenylation > Cleavage Stimulatory Factor (CstF) complex
